A KEGG organism pathway
Organism: Mycolicibacterium brumae (Prokaryotes > Bacteria > Actinomycetota > Mycolicibacterium)
Derived from the reference map by orthology, which does not show that the pathway is active here.

[Reaction sequence 1 (genes listed for only part of it)]
Step 1: D-Glyceraldehyde 3-phosphate + Pyruvate <=> 1-Deoxy-D-xylulose 5-phosphate. Pyruvate + D-Glyceraldehyde 3-phosphate <=> 1-Deoxy-D-xylulose 5-phosphate + CO2 (R05636, EC 2.2.1.7). Catalysed by 1-deoxy-D-xylulose-5-phosphate synthase: dxs (L2Z93_002296).
Step 2: 1-Deoxy-D-xylulose 5-phosphate => 2-C-Methyl-D-erythritol 4-phosphate. 2-C-Methyl-D-erythritol 4-phosphate + NADP+ <=> 1-Deoxy-D-xylulose 5-phosphate + NADPH + H+ (R05688, EC 1.1.1.267). Catalysed by 1-deoxy-D-xylulose-5-phosphate reductoisomerase: dxr (L2Z93_001173).
Step 3: 2-C-Methyl-D-erythritol 4-phosphate => 4-(Cytidine 5'-diphospho)-2-C-methyl-D-erythritol. 2-C-Methyl-D-erythritol 4-phosphate + CTP <=> 4-(Cytidine 5'-diphospho)-2-C-methyl-D-erythritol + Diphosphate (R05633, EC 2.7.7.60). Catalysed by 2-C-methyl-D-erythritol 4-phosphate cytidylyltransferase: ispD (L2Z93_000372).
Step 4: 4-(Cytidine 5'-diphospho)-2-C-methyl-D-erythritol => 2-Phospho-4-(cytidine 5'-diphospho)-2-C-methyl-D-erythritol. 4-(Cytidine 5'-diphospho)-2-C-methyl-D-erythritol + ATP <=> 2-Phospho-4-(cytidine 5'-diphospho)-2-C-methyl-D-erythritol + ADP (R05634, EC 2.7.1.148). Catalysed by 4-diphosphocytidyl-2-C-methyl-D-erythritol kinase: L2Z93_000730.
Step 5: 2-Phospho-4-(cytidine 5'-diphospho)-2-C-methyl-D-erythritol => 2-C-Methyl-D-erythritol 2,4-cyclodiphosphate. 2-Phospho-4-(cytidine 5'-diphospho)-2-C-methyl-D-erythritol <=> 2-C-Methyl-D-erythritol 2,4-cyclodiphosphate + CMP (R05637, EC 4.6.1.12). Catalysed by 2-C-methyl-D-erythritol 2,4-cyclodiphosphate synthase: ispF (L2Z93_000373).
Step 6: 2-C-Methyl-D-erythritol 2,4-cyclodiphosphate => 1-Hydroxy-2-methyl-2-butenyl 4-diphosphate. 2-C-Methyl-D-erythritol 2,4-cyclodiphosphate + 2 Reduced ferredoxin <=> 1-Hydroxy-2-methyl-2-butenyl 4-diphosphate + H2O + 2 Oxidized ferredoxin (R08689, EC 1.17.7.1). Catalysed by (E)-4-hydroxy-3-methylbut-2-enyl-diphosphate synthase: ispG (L2Z93_001175). Alternatively: 1-Hydroxy-2-methyl-2-butenyl 4-diphosphate + H2O + Oxidized flavodoxin <=> 2-C-Methyl-D-erythritol 2,4-cyclodiphosphate + Reduced flavodoxin (R10859, EC 1.17.7.3). Catalysed by (E)-4-hydroxy-3-methylbut-2-enyl-diphosphate synthase: ispG.
Step 7: 1-Hydroxy-2-methyl-2-butenyl 4-diphosphate => Isopentenyl diphosphate. 1-Hydroxy-2-methyl-2-butenyl 4-diphosphate + 2 Reduced ferredoxin + 2 H+ <=> Isopentenyl diphosphate + 2 Oxidized ferredoxin + H2O (R05884, EC 1.17.7.4). Catalysed by 4-hydroxy-3-methylbut-2-en-1-yl diphosphate reductase: L2Z93_000818.
Step 8: Isopentenyl diphosphate <=> Dimethylallyl diphosphate. Reaction R01123. No gene is listed for this step.

[Reaction sequence 2]
Step 1: Dimethylallyl diphosphate + Isopentenyl diphosphate => Geranyl diphosphate. Dimethylallyl diphosphate + Isopentenyl diphosphate <=> Diphosphate + Geranyl diphosphate (R01658, EC 2.5.1.1). Catalysed by geranylgeranyl diphosphate synthase, type I: L2Z93_001440.
Step 2: Geranyl diphosphate + Isopentenyl diphosphate => trans,trans-Farnesyl diphosphate. Geranyl diphosphate + Isopentenyl diphosphate <=> Diphosphate + trans,trans-Farnesyl diphosphate (R02003, EC 2.5.1.10). Catalysed by geranylgeranyl diphosphate synthase, type I: L2Z93_001440.
Step 3: trans,trans-Farnesyl diphosphate + Isopentenyl diphosphate => Geranylgeranyl diphosphate. trans,trans-Farnesyl diphosphate + Isopentenyl diphosphate <=> Diphosphate + Geranylgeranyl diphosphate (R02061, EC 2.5.1.29). Catalysed by geranylgeranyl diphosphate synthase, type I: L2Z93_001440.

[Further reactions]
* Acetyl-CoA <=> Acetoacetyl-CoA. 2 Acetyl-CoA <=> CoA + Acetoacetyl-CoA (R00238, EC 2.3.1.9). Catalysed by acetyl-CoA C-acetyltransferase: L2Z93_000590, L2Z93_000784, L2Z93_001025, L2Z93_003612.
* Geranyl diphosphate + Isopentenyl diphosphate => 2-cis,6-trans-Farnesyl diphosphate. Geranyl diphosphate + Isopentenyl diphosphate <=> 2-cis,6-trans-Farnesyl diphosphate + Diphosphate (R08528, EC 2.5.1.68). Catalysed by short-chain Z-isoprenyl diphosphate synthase: L2Z93_000799.
* 2-cis,6-trans-Farnesyl diphosphate => trans,octacis-Decaprenyl diphosphate. 2-cis,6-trans-Farnesyl diphosphate + 7 Isopentenyl diphosphate <=> trans,octacis-Decaprenyl diphosphate + 7 Diphosphate (R09244, EC 2.5.1.86). Catalysed by trans,polycis-decaprenyl diphosphate synthase: L2Z93_001262.
* 1-Hydroxy-2-methyl-2-butenyl 4-diphosphate => Dimethylallyl diphosphate. Dimethylallyl diphosphate + 2 Oxidized ferredoxin + H2O <=> 1-Hydroxy-2-methyl-2-butenyl 4-diphosphate + 2 Reduced ferredoxin + 2 H+ (R08210, EC 1.17.7.4). Catalysed by 4-hydroxy-3-methylbut-2-en-1-yl diphosphate reductase: L2Z93_000818.

[Compounds on the reference map, across all species]
Pyruvate; Acetyl-CoA; D-Glyceraldehyde 3-phosphate; Isopentenyl diphosphate; Dimethylallyl diphosphate; Acetoacetyl-CoA; Geranyl diphosphate; Geranylgeranyl diphosphate; (S)-3-Hydroxy-3-methylglutaryl-CoA; (R)-Mevalonate; trans,trans-Farnesyl diphosphate; (R)-5-Phosphomevalonate; (2E,6E)-Farnesol; (R)-5-Diphosphomevalonate; all-trans-Hexaprenyl diphosphate; cis-1,4-Polyisoprene; 2-trans,6-trans-Farnesal; all-trans-Nonaprenyl diphosphate; all-trans-Octaprenyl diphosphate; all-trans-Heptaprenyl diphosphate; Protein C-terminal S-farnesyl-L-cysteine; di-trans,poly-cis-Undecaprenyl diphosphate; Protein C-terminal S-farnesyl-L-cysteine methyl ester; Phytyl diphosphate; ditrans,polycis-Polyprenyl diphosphate; Polyprenol; 2-C-Methyl-D-erythritol 4-phosphate; 4-(Cytidine 5'-diphospho)-2-C-methyl-D-erythritol; 2-Phospho-4-(cytidine 5'-diphospho)-2-C-methyl-D-erythritol; 1-Deoxy-D-xylulose 5-phosphate; 2-C-Methyl-D-erythritol 2,4-cyclodiphosphate; 1-Hydroxy-2-methyl-2-butenyl 4-diphosphate; Isoprene; 2-cis,6-trans-Farnesyl diphosphate; all-trans-Decaprenyl diphosphate; trans,octacis-Decaprenyl diphosphate; Farnesylcysteine; 2-cis,6-cis-Farnesyl diphosphate; tritrans,heptacis-Undecaprenyl diphosphate; trans,polycis-Polyprenyl diphosphate; S-Farnesyl protein; trans,trans-Farnesyl phosphate; Isopentenyl phosphate; (R)-Mevalonate 3-phosphate; (R)-Mevalonate 3,5-bisphosphate; trans-Anhydromevalonate 5-phosphate

This pathway is Terpenoid backbone biosynthesis - Mycolicibacterium brumae.
KEGG pathway mbrm00900
Class: Metabolism > Metabolism of terpenoids and polyketides

Terpenoids, also known as isoprenoids, are a large class of natural products consisting of isoprene (C5) units. There are two biosynthetic pathways, the mevalonate pathway and the non-mevalonate pathway or the MEP/DOXP pathway, for the terpenoid building blocks: isopentenyl diphosphate (IPP) and dimethylallyl diphosphate (DMAPP). The action of prenyltransferases then generates higher-order building blocks: geranyl diphosphate (GPP), farsenyl diphosphate (FPP), and geranylgeranyl diphosphate (GGPP), which are the precursors of monoterpenoids (C10), sesquiterpenoids (C15), and diterpenoids (C20), respectively. Condensation of these building blocks gives rise to the precursors of sterols (C30) and carotenoids (C40). The MEP/DOXP pathway is absent in higher animals and fungi, but in green plants the MEP/DOXP and mevalonate pathways co-exist in separate cellular compartments. The MEP/DOXP pathway, operating in the plastids, is responsible for the formation of essential oil monoterpenes and linalyl acetate, some sesquiterpenes, diterpenes, and carotenoids and phytol. The mevalonate pathway, operating in the cytosol, gives rise to triterpenes, sterols, and most sesquiterpenes.

[Related pathways]
* Glycolysis / Gluconeogenesis; Ubiquinone and other terpenoid-quinone biosynthesis; Cysteine and methionine metabolism
